A KEGG organism pathway
Organism: Corynebacterium urogenitale (Prokaryotes > Bacteria > Actinomycetota > Corynebacterium)
Derived from the reference map by orthology, which does not show that the pathway is active here.

Reactions
Trinitrotoluene => 4-Hydroxylamino-2,6-dinitrotoluene. Trinitrotoluene + 2 NADPH + 2 H+ <=> 4-Hydroxylamino-2,6-dinitrotoluene + 2 NADP+ + H2O (R08014, EC 1.-.-.-). Catalysed by N-ethylmaleimide reductase: nemA (CUROG_09480).
Trinitrotoluene => 4-Hydroxylamino-2,6-dinitrotoluene. Trinitrotoluene + 2 NADH + 2 H+ <=> 4-Hydroxylamino-2,6-dinitrotoluene + 2 NAD+ + H2O (R08017, EC 1.-.-.-). Catalysed by N-ethylmaleimide reductase: nemA.
Trinitrotoluene => 2-Hydroxylamino-4,6-dinitrotoluene. Trinitrotoluene + 2 NADH + 2 H+ <=> 2-Hydroxylamino-4,6-dinitrotoluene + 2 NAD+ + H2O (R08042, EC 1.-.-.-). Catalysed by N-ethylmaleimide reductase: nemA.

Name of this pathway: Nitrotoluene degradation - Corynebacterium urogenitale
KEGG pathway cuo00633
Class: Metabolism > Xenobiotics biodegradation and metabolism
